Carbon fixation pathways in prokaryotes - Candidatus Bipolaricaulis sibiricus
KEGG pathway bih00720
Organism: Candidatus Bipolaricaulis sibiricus (Prokaryotes > Bacteria > Bacteria incertae sedis > Bipolaricaulis)
Derived from the reference map by orthology, which does not show that the pathway is active here.
Class: Metabolism > Energy metabolism

Reductive citrate cycle (Arnon-Buchanan cycle) (module M00173, partly present)
Step 1: Acetyl-CoA => Pyruvate. 2 Reduced ferredoxin + Acetyl-CoA + CO2 + 2 H+ <=> 2 Oxidized ferredoxin + Pyruvate + CoA (R01196, EC 1.2.7.1, 1.2.7.11). Catalysed by pyruvate ferredoxin oxidoreductase alpha subunit: BIP78_1391; pyruvate ferredoxin oxidoreductase beta subunit: BIP78_1390; pyruvate ferredoxin oxidoreductase delta subunit: BIP78_1392; 2-oxoglutarate/2-oxoacid ferredoxin oxidoreductase subunit alpha: BIP78_0143, BIP78_0190, BIP78_1132, BIP78_1369; 2-oxoglutarate/2-oxoacid ferredoxin oxidoreductase subunit beta: BIP78_0141, BIP78_0191, BIP78_1131, BIP78_1370.
Step 2: Pyruvate => Phosphoenolpyruvate. ATP + Pyruvate + Orthophosphate <=> AMP + Phosphoenolpyruvate + Diphosphate (R00206, EC 2.7.9.1). Catalysed by pyruvate, orthophosphate dikinase: BIP78_0956.
Step 3: Phosphoenolpyruvate => Oxaloacetate. Reaction R00345. No gene is listed for this step.
  Alternative to steps 2-3: Pyruvate => Oxaloacetate. ATP + Pyruvate + HCO3- <=> ADP + Orthophosphate + Oxaloacetate (R00344, EC 6.4.1.1). Catalysed by pyruvate carboxylase subunit B: BIP78_0522.
Step 4: Oxaloacetate => (S)-Malate. Reaction R00342. No gene is listed for this step.
Step 5: (S)-Malate <=> Fumarate. (S)-Malate <=> Fumarate + H2O (R01082, EC 4.2.1.2). Catalysed by fumarate hydratase subunit alpha: BIP78_0140; fumarate hydratase subunit beta: BIP78_0139.
Step 6: Fumarate <=> Succinate. Reaction R02164 or R00402. No gene is listed for this step.
Step 7: Succinate => Succinyl-CoA. ATP + Succinate + CoA <=> ADP + Orthophosphate + Succinyl-CoA (R00405, EC 6.2.1.5). Catalysed by succinyl-CoA synthetase alpha subunit: BIP78_0361; succinyl-CoA synthetase beta subunit: BIP78_0817.
Step 8: Succinyl-CoA => 2-Oxoglutarate. 2 Reduced ferredoxin + Succinyl-CoA + CO2 + 2 H+ <=> 2 Oxidized ferredoxin + 2-Oxoglutarate + CoA (R01197, EC 1.2.7.11, 1.2.7.3). Catalysed by 2-oxoglutarate/2-oxoacid ferredoxin oxidoreductase subunit alpha: BIP78_0143, BIP78_0190, BIP78_1132, BIP78_1369; 2-oxoglutarate/2-oxoacid ferredoxin oxidoreductase subunit beta: BIP78_0141, BIP78_0191, BIP78_1131, BIP78_1370; 2-oxoglutarate ferredoxin oxidoreductase subunit delta: BIP78_0144, BIP78_1368; 2-oxoglutarate ferredoxin oxidoreductase subunit gamma: BIP78_0156, BIP78_1130, BIP78_1372.
Step 9: 2-Oxoglutarate => Isocitrate. Isocitrate + NADP+ <=> 2-Oxoglutarate + CO2 + NADPH + H+ (R00267, EC 1.1.1.42). Catalysed by isocitrate dehydrogenase: BIP78_1176.
Step 10: Isocitrate => cis-Aconitate. Isocitrate <=> cis-Aconitate + H2O (R01900, EC 4.2.1.3). Catalysed by aconitate hydratase A / 2-methylisocitrate dehydratase: BIP78_1174.
Step 11: cis-Aconitate => Citrate. Citrate <=> cis-Aconitate + H2O (R01325, EC 4.2.1.3). Catalysed by aconitate hydratase A / 2-methylisocitrate dehydratase: BIP78_1174.
Step 12: Citrate => (3S)-Citryl-CoA. Reaction R01322. No gene is listed for this step.
Step 13: (3S)-Citryl-CoA => Oxaloacetate + Acetyl-CoA. Reaction R00354. No gene is listed for this step.
  Alternative to steps 12-13: Citrate => Acetyl-CoA. ATP + Citrate + CoA <=> ADP + Orthophosphate + Acetyl-CoA + Oxaloacetate (R00352, EC 2.3.3.8). Catalysed by ATP-citrate lyase alpha-subunit: BIP78_1178; ATP-citrate lyase beta-subunit: BIP78_1177.

Further reactions
  Acetoacetyl-CoA => Acetyl-CoA. 2 Acetyl-CoA <=> CoA + Acetoacetyl-CoA (R00238, EC 2.3.1.9). Catalysed by acetyl-CoA C-acetyltransferase: BIP78_0843.
  Formate + Tetrahydrofolate => 10-Formyltetrahydrofolate. Tetrahydrofolate + Formate + ATP <=> ADP + Orthophosphate + 10-Formyltetrahydrofolate (R00943, EC 6.3.4.3). Catalysed by formate--tetrahydrofolate ligase: BIP78_1542.
  10-Formyltetrahydrofolate => 5,10-Methenyltetrahydrofolate. 5,10-Methenyltetrahydrofolate + H2O <=> 10-Formyltetrahydrofolate + H+ (R01655, EC 3.5.4.9). Catalysed by methylenetetrahydrofolate dehydrogenase (NADP+) / methenyltetrahydrofolate cyclohydrolase: BIP78_1543.
  5,10-Methenyltetrahydrofolate => 5,10-Methylenetetrahydrofolate. 5,10-Methylenetetrahydrofolate + NADP+ <=> 5,10-Methenyltetrahydrofolate + NADPH (R01220, EC 1.5.1.5). Catalysed by methylenetetrahydrofolate dehydrogenase (NADP+) / methenyltetrahydrofolate cyclohydrolase: BIP78_1543.
  Acetate => Acetyl-CoA. ATP + Acetate + CoA <=> AMP + Diphosphate + Acetyl-CoA (R00235, EC 6.2.1.1). Catalysed by acetyl-CoA synthetase: BIP78_0223, BIP78_1545.
